Gut microbiome atlas model msp_1827: Phenylpropanoid biosynthesis
Organism: unclassified Bacteroidales (metagenomic species pangenome msp_1827)
5 reactions.
The model file names no subsystems; reactions are grouped by the subsystem or pathway that their identifiers have in BiGG, VMH, KEGG or MetaCyc, so a group may be only a fragment of its pathway.

- Quinate + Caffeoyl-CoA -> CoA + Chlorogenate in the cytosol. Caffeoyl-CoA:quinate O-(hydroxycinnamoyl)transferase (EC 2.3.1.99, 2.3.1.133), no gene assigned.
- 4-Coumaroyl-CoA + Shikimate -> CoA + 4-Coumaroylshikimate in the cytosol. 4-Coumaroyl-CoA:shikimate O-(hydroxycinnamoyl)transferase (EC 2.3.1.133), no gene assigned.
- S-Adenosyl-L-methionine + 5-Hydroxyferuloyl-CoA <-> S-Adenosyl-homocysteine + H+ + Sinapoyl-CoA in the cytosol. S-adenosyl-L-methionine:caffeoyl-CoA 3-O-methyltransferase (EC 2.1.1.104), no gene assigned.
- 4-Coumaroyl-CoA + Quinate -> CoA + p-Coumaroyl quinic acid in the cytosol. p-coumaroyl-CoA:quinate hydroxycinnamoyltransferase (EC 2.3.1.133), no gene assigned.
- Caffeoyl-CoA + Shikimate -> CoA + 5-O-Caffeoylshikimic acid in the cytosol. 5-O-caffeoylshikimic acid:shikimate hydroxycinnamoyltransferase (EC 2.3.1.133), no gene assigned.